A KEGG organism pathway
Organism: Mucilaginibacter celer (Prokaryotes > Bacteria > Bacteroidota > Mucilaginibacter)
Genes are placed on KEGG's reference pathway by orthology. The organism may not use every step.

## Reactions
* 3-Chloro-2-methyldienelactone => 3-Chloro-2-methylmaleylacetate. 3-Chloro-2-methyldienelactone + H2O <=> 3-Chloro-2-methylmaleylacetate (R09220, EC 3.1.1.45). Catalysed by carboxymethylenebutenolidase: HYN43_022960, HYN43_024430.
* 2-Chloro-5-methyl-cis-dienelactone => 2-Chloro-5-methylmaleylacetate. 2-Chloro-5-methyl-cis-dienelactone + H2O <=> 2-Chloro-5-methylmaleylacetate (R09222, EC 3.1.1.45). Catalysed by carboxymethylenebutenolidase: HYN43_022960, HYN43_024430.

This pathway is Toluene degradation - Mucilaginibacter celer.
KEGG pathway muh00623
Class: Metabolism > Xenobiotics biodegradation and metabolism
